A KEGG organism pathway
Organism: Pseudomonas solani Sm006 (Prokaryotes > Bacteria > other Gammaproteobacteria > Pseudomonas)
Derived from the reference map by orthology, which does not show that the pathway is active here.

Reactions:
* 1-Hydroxymethylnaphthalene => 1-Naphthaldehyde. 1-Hydroxymethylnaphthalene + NAD+ <=> 1-Naphthaldehyde + NADH + H+ (R06917, EC 1.1.1.1). Catalysed by S-(hydroxymethyl)glutathione dehydrogenase / alcohol dehydrogenase: adhC (PSm6_07230); alcohol dehydrogenase, propanol-preferring: adhA (PSm6_19230).
* (2-Naphthyl)methanol => 2-Naphthaldehyde. (2-Naphthyl)methanol + NAD+ <=> 2-Naphthaldehyde + NADH + H+ (R06927, EC 1.1.1.1). Catalysed by S-(hydroxymethyl)glutathione dehydrogenase / alcohol dehydrogenase: adhC; alcohol dehydrogenase, propanol-preferring: adhA.

The pathway described above: Naphthalene degradation - Pseudomonas solani Sm006
KEGG pathway psoa00626
Class: Metabolism > Xenobiotics biodegradation and metabolism
